Organism: Danio rerio

Ligands in cell-cell communication lists:
- agrn: listed by ConnectomeDB2025; inferred from the human pair; PMID 16630822

Receptor: atp1a3b